Pathway: D-Amino acid metabolism - Candidatus Ishikawaella capsulata
KEGG pathway icp00470
Organism: Candidatus Ishikawaella capsulata (Prokaryotes > Bacteria > Enterobacteria > Ishikawella)
Projected from a reference pathway through KEGG orthologs, so not all of it need apply to this organism.
Class: Metabolism > Metabolism of other amino acids

Reactions:
* D-Alanine => D-Alanyl-D-alanine. ATP + 2 D-Alanine <=> ADP + Orthophosphate + D-Alanyl-D-alanine (R01150, EC 6.3.2.4). Catalysed by D-alanine-D-alanine ligase: ddlB (ICMP_393).
* D-Glutamate => UDP-N-acetylmuramoyl-L-alanyl-D-glutamate. ATP + UDP-N-acetylmuramoyl-L-alanine + D-Glutamate <=> ADP + Orthophosphate + UDP-N-acetylmuramoyl-L-alanyl-D-glutamate (R02783, EC 6.3.2.9). Catalysed by UDP-N-acetylmuramoylalanine--D-glutamate ligase: murD (ICMP_397).
* LL-2,6-Diaminoheptanedioate <=> meso-2,6-Diaminoheptanedioate (R02735, EC 5.1.1.7). Catalysed by diaminopimelate epimerase: dapF (ICMP_630).
* meso-2,6-Diaminoheptanedioate => L-Lysine. meso-2,6-Diaminoheptanedioate <=> L-Lysine + CO2 (R00451, EC 4.1.1.20). Catalysed by diaminopimelate decarboxylase: lysA (ICMP_149).
